Organism: Mus musculus (translated from human by orthology)

Regulation collected from pathway and interaction resources:
1. Mecp2 (Methyl-CpG-binding protein 2) activates [this gene product] [SIGNOR; PMID 29636529]
2. [this gene product] ([this gene product]) represses transcription of [this gene product] [ExTRI, GOA; PMID 24726472]
3. Binding partners, no direction known: Ascc2 [HPRD, SPIKE; PMID 16169070]; Cdkn2b [InnateDB, Lit-BM-17; PMID 21988832]; Fhl2 [HINT, HuRI, IntAct; PMID 33961781, 32296183]; Gsk3a [HINT, IntAct; PMID 20368287, 30824926]; Ints1 [HPRD, SPIKE; PMID 16169070]; Ncor1 [ELM, LMPID; PMID 17560331, 23372760]; Ncor2 [ELM, LMPID; PMID 17560331, 23372760]

Target: Deaf1
Identifier: Q9Z1T5
Protein name: Deformed epidermal autoregulatory factor 1 homolog